Organism: Streptosporangium canum. Proteins placed by automatic annotation (unreviewed entries).

Sub-pathway: L-serine from 3-phospho-D-glycerate
Step 1 of 3: phosphoglycerate dehydrogenase (EC 1.1.1.95); 2-oxoglutarate reductase (EC 1.1.1.399). Genes: SAMN05216275_12632 (A0A1I3ZTR4)
  (2R)-3-phosphoglycerate + NAD(+) = 3-phosphooxypyruvate + NADH + H(+) [RHEA:12641]
  (R)-2-hydroxyglutarate + NAD(+) = 2-oxoglutarate + NADH + H(+) [RHEA:49612]
Step 2 of 3: phosphoserine transaminase (EC 2.6.1.52). Genes: serC (SAMN05216275_122136, A0A1I3YPI0)
  O-phospho-L-serine + 2-oxoglutarate = 3-phosphooxypyruvate + L-glutamate [RHEA:14329]
  4-(phosphooxy)-L-threonine + 2-oxoglutarate = (R)-3-hydroxy-2-oxo-4-phosphooxybutanoate + L-glutamate [RHEA:16573]
Step 3 of 3: phosphoserine phosphatase (EC 3.1.3.3). Genes: SAMN05216275_114176 (A0A1I3VMF5)
  O-phospho-L-serine + H2O = L-serine + phosphate [RHEA:21208]
  O-phospho-D-serine + H2O = D-serine + phosphate [RHEA:24873]

Pathway: L-serine biosynthesis (amino-acid biosynthesis) in Streptosporangium canum.
